EMBL GEMs Algoriphagus ratkowskyi DSM 22686: Vitamins and Cofactor Biosynthesis
Organism: Algoriphagus ratkowskyi DSM 22686
3 reactions and 3 genes.
The model file names no subsystems; reactions are grouped by the subsystem or pathway that their identifiers have in BiGG, VMH, KEGG or MetaCyc, so a group may be only a fragment of its pathway.

1. Acyl Carrier Protein Synthase, EC 3.6.1.-
   CoA + H2O => 2 H+ + Pantetheine 4'-phosphate + Adenosine 3',5'-bisphosphate  (cytosol)
   Genes: WP_086503108.1

2. Oxygen Independent coproporphyrinogen-III oxidase
   2 S-Adenosyl-L-methionine + Coproporphyrinogen III + 2 NADPH + 2 Ferredoxin (oxidized form 4:2) => 2 CO2 + 2 5'-Deoxyadenosine + 2 H+ + 2 L-Methionine + 2 NADP+ + Protoporphyrinogen IX + 2 Ferredoxin (reduced form 4:2)  (cytosol)
   Genes: WP_086499895.1

3. Phosphopantothenate-cysteine ligase, EC 6.3.2.5
   D-4'-Phosphopantothenate + CTP + L-Cysteine => N-((R)-4-Phosphopantothenoyl)-L-cysteine + CDP + H+ + Phosphate  (cytosol)
   Genes: WP_086503044.1